Phosphatidylethanolamine biosynthesis in Commensalibacter papalotli (ex Servin-Garciduenas et al. 2014)

Class: Phospholipid metabolism. Proteins placed by automatic annotation (unreviewed entries).

Sub-pathway: phosphatidylethanolamine from CDP-diacylglycerol
Step 2 of 2: phosphatidylserine decarboxylase (EC 4.1.1.65). Genes: psd (COMX_00855, W7DTK5)
  a 1,2-diacyl-sn-glycero-3-phospho-L-serine + H(+) = a 1,2-diacyl-sn-glycero-3-phosphoethanolamine + CO2 [RHEA:20828]
